Organism: Adhaeribacter rhizoryzae. Proteins placed by automatic annotation (unreviewed entries).

Other members. Genes: F0145_03580 (A0A5M6DR96)

Pathway: purine nucleoside salvage (purine metabolism) in Adhaeribacter rhizoryzae.
